Organism: Trinickia caryophylli. Proteins placed by automatic annotation (unreviewed entries).

Member: 6-carboxytetrahydropterin synthase (EC 4.1.2.50). Genes: SAMN06295900_10877 (A0A1X7FA83)
  7,8-dihydroneopterin 3'-triphosphate + H2O = 6-carboxy-5,6,7,8-tetrahydropterin + triphosphate + acetaldehyde + 2 H(+) [RHEA:27966]
Member: 7-carboxy-7-deazaguanine synthase (EC 4.3.99.3). Genes: queE (SAMN06295900_10876, A0A1X7FAQ5)
  6-carboxy-5,6,7,8-tetrahydropterin + H(+) = 7-carboxy-7-carbaguanine + NH4(+) [RHEA:27974]
Member: 7-cyano-7-deazaguanine synthase (EC 6.3.4.20). Genes: queC (SAMN06295900_10875, A0A1X7FAP4)
  7-carboxy-7-carbaguanine + NH4(+) + 2 ATP = 7-cyano-7-carbaguanine + 2 AMP + 2 diphosphate + 2 H(+) [RHEA:27982]

Pathway: 7-cyano-7-deazaguanine biosynthesis (purine metabolism) in Trinickia caryophylli.
